Cytoskeleton organisation > microtubular network > microtubule Tubulin heterodimer formation > gamma-Tubulin Ring Complex (gamma-TuRC)
Brachypodium distachyon, MapMan bin assignment (PLAZA 5.0)

Identifier: 20.1.2.1
Parent bin: Cytoskeleton organisation > microtubular network > microtubule Tubulin heterodimer formation
Child terms with annotated genes: Cytoskeleton organisation > microtubular network > microtubule Tubulin heterodimer formation > gamma-Tubulin Ring Complex (gamma-TuRC) > gamma tubulin component TUG1 (1); Cytoskeleton organisation > microtubular network > microtubule Tubulin heterodimer formation > gamma-Tubulin Ring Complex (gamma-TuRC) > component GCP2 (2); Cytoskeleton organisation > microtubular network > microtubule Tubulin heterodimer formation > gamma-Tubulin Ring Complex (gamma-TuRC) > component GCP3 (1); Cytoskeleton organisation > microtubular network > microtubule Tubulin heterodimer formation > gamma-Tubulin Ring Complex (gamma-TuRC) > component GCP4 (1); Cytoskeleton organisation > microtubular network > microtubule Tubulin heterodimer formation > gamma-Tubulin Ring Complex (gamma-TuRC) > component GCP5 (1); Cytoskeleton organisation > microtubular network > microtubule Tubulin heterodimer formation > gamma-Tubulin Ring Complex (gamma-TuRC) > component GCP6 (1); Cytoskeleton organisation > microtubular network > microtubule Tubulin heterodimer formation > gamma-Tubulin Ring Complex (gamma-TuRC) > regulatory component GCP-WD/NEDD1 (1)

Cytoskeleton organisation > microtubular network > microtubule Tubulin heterodimer formation > gamma-Tubulin Ring Complex (gamma-TuRC) > gamma tubulin component TUG1 (1):
LOC100837257

Cytoskeleton organisation > microtubular network > microtubule Tubulin heterodimer formation > gamma-Tubulin Ring Complex (gamma-TuRC) > component GCP2 (2):
- Bradi5g14807
- LOC100824480 (gamma-tubulin complex component 2)

Cytoskeleton organisation > microtubular network > microtubule Tubulin heterodimer formation > gamma-Tubulin Ring Complex (gamma-TuRC) > component GCP3 (1):
- LOC100836813 (gamma-tubulin complex component 3)

Cytoskeleton organisation > microtubular network > microtubule Tubulin heterodimer formation > gamma-Tubulin Ring Complex (gamma-TuRC) > component GCP4 (1):
- LOC100842649 (gamma-tubulin complex component 4)

Cytoskeleton organisation > microtubular network > microtubule Tubulin heterodimer formation > gamma-Tubulin Ring Complex (gamma-TuRC) > component GCP5 (1):
LOC100828536

Cytoskeleton organisation > microtubular network > microtubule Tubulin heterodimer formation > gamma-Tubulin Ring Complex (gamma-TuRC) > component GCP6 (1):
- LOC100827543 (uncharacterized LOC100827543)

Cytoskeleton organisation > microtubular network > microtubule Tubulin heterodimer formation > gamma-Tubulin Ring Complex (gamma-TuRC) > regulatory component GCP-WD/NEDD1 (1):
LOC100824848
